Pathway: Flagellar assembly - Thioclava nitratireducens
KEGG pathway thw02040
Organism: Thioclava nitratireducens (Prokaryotes > Bacteria > Alphaproteobacteria > Thioclava)
Projected from a reference pathway through KEGG orthologs, so not all of it need apply to this organism.
Class: Cellular Processes > Cell motility

## Genes
* BMG03_01240: flagellar hook-basal body protein FliE [K02408]
* BMG03_03400: flagellar biosynthesis protein [K02408]
* BMG03_01155: flagellar M-ring protein FliF [K02409]
* BMG03_03350: flagellar M-ring protein FliF [K02409]
* BMG03_03330: flagellar motor switch protein FliG [K02410]
* BMG03_08465: flagellar motor switch protein FliG [K02410]
* BMG03_03345: hypothetical protein [K02411]
* fliI (BMG03_01255): flagellum-specific ATP synthase FliI [K02412; EC 7.4.2.8]
* BMG03_03415: flagellum-specific ATP synthase FliI [K02412; EC 7.4.2.8]
* BMG03_03235: hypothetical protein [K02414]
* BMG03_01160: flagellar basal body protein FliL [K02415]
* BMG03_01210: flagellar basal body-associated protein FliL [K02415]
* BMG03_03355: hypothetical protein [K02415]
* BMG03_03360: hypothetical protein [K02416]
* BMG03_07765: hypothetical protein [K02416]
* BMG03_01145: hypothetical protein [K02417]
* BMG03_03340: flagellar motor switch protein FliN [K02417]
* BMG03_01140: flagellar biosynthetic protein FliP [K02419]
* BMG03_03335: flagellar biosynthetic protein FliP [K02419]
* BMG03_01235: flagellar biosynthetic protein FliQ [K02420]
* BMG03_03395: flagellar biosynthetic protein FliQ [K02420]
* BMG03_01195: flagellar biosynthesis protein FliR [K02421]
* BMG03_03380: flagellar biosynthetic protein FliR [K02421]
* BMG03_01190: flagellar biosynthesis protein FlhA [K02400]
* BMG03_03385: flagellar biosynthesis protein FlhA [K02400]
* BMG03_01200: flagellar biosynthesis protein FlhB [K02401]
* BMG03_03375: flagellar biosynthesis protein FlhB [K02401]
* BMG03_01220: flagella basal body P-ring formation protein FlgA [K02386]
* BMG03_03255: flagella basal body P-ring formation protein FlgA [K02386]
* BMG03_01250: flagellar biosynthesis protein FlgB [K02387]
* BMG03_03410: hypothetical protein [K02387]
* flgC (BMG03_01245): flagellar basal body rod protein FlgC [K02388]
* BMG03_03405: flagellar basal body rod protein FlgC [K02388]
* BMG03_03240: hypothetical protein [K02389]
* BMG03_18870: hypothetical protein [K02389]
* BMG03_02120: flagellar biosynthesis protein FlgE [K02390]
* BMG03_03275: flagellar hook protein [K02390]
* BMG03_01230: flagellar basal-body rod protein FlgF [K02391]
* BMG03_03265: flagellar basal-body rod protein FlgF [K02391]
* BMG03_01225: flagellar basal-body rod protein FlgG [K02392]
* BMG03_03260: flagellar basal-body rod protein FlgG [K02392]
* BMG03_01215: flagellar basal body L-ring protein [K02393]
* BMG03_03250: flagellar basal body L-ring protein [K02393]
* flgI (BMG03_02105): flagellar biosynthesis protein FlgA [K02394]
* flgI (BMG03_03295): flagellar biosynthesis protein FlgA [K02394]
* BMG03_03300: hypothetical protein [K02395]
* BMG03_18860: hypothetical protein [K02395]
* BMG03_02115: flagellar hook-associated protein FlgK [K02396]
* BMG03_03280: flagellar hook-associated protein FlgK [K02396]
* BMG03_02110: hypothetical protein [K02397]
* BMG03_03285: hypothetical protein [K02397]
* BMG03_03310: flagellar protein [K02406]
* BMG03_18850: flagellin [K02406]
* BMG03_01175: flagellar motor stator protein MotA [K02556]
* BMG03_03435: flagellar motor stator protein MotA [K02556]
* BMG03_02125: chemotaxis protein MotB [K02557]
* BMG03_03200: hypothetical protein [K02557]
* BMG03_09430: amino acid ABC transporter substrate-binding protein [K02424]
* BMG03_15820: RNA polymerase sigma factor RpoD [K03086]
